Proteus mirabilis CriePir89
===========================

Carbohydrate-active enzymes of this genome, by CAZy family (locus or protein name [GenBank protein]).
Taxonomy ID: 584
Lineage: cellular organisms; Bacteria; Pseudomonadati; Pseudomonadota; Gammaproteobacteria; Enterobacterales; Morganellaceae; Proteus
Glycoside Hydrolases (GH) in 23 proteins; GlycosylTransferases (GT) in 38 proteins; Polysaccharide Lyases (PL) in 2 proteins; Carbohydrate Esterases (CE) in 3 proteins; Auxiliary Activitys (AA) in 1 proteins; Carbohydrate-Binding Modules (CBM) in 3 proteins

GH3 (1): HZ283_07770 (NagZ) [QLJ20709.1]
GH4 (1): HZ283_18820 [QLJ19045.1]
GH8 (1): HZ283_20130 [QLJ19268.1]
GH23 (4): HZ283_03125 (SltY) [QLJ19856.1]; HZ283_04635 (MltC) [QLJ20140.1]; HZ283_08665 [QLJ20880.1]; HZ283_13160 (MltF) [QLJ17995.1]
GH23+CBM50+CBM50 (1): HZ283_04180 (MltD) [QLJ20060.1]
GH24 (3): HZ283_08200 [QLJ20789.1]; HZ283_07970 [QLJ20745.1]; HZ283_05540 [QLJ20297.1]
GH32 (1): HZ283_15280 [QLJ18393.1]
GH33 (1): HZ283_18750 [QLJ19032.1]
GH65 (1): HZ283_04495 [QLJ20119.1]
GH73 (2): HZ283_11890 (FlgJ) [QLJ17765.1]; HZ283_17385 [QLJ18772.1]
GH102 (1): HZ283_15885 (MltA) [QLJ18501.1]
GH103 (1): HZ283_09260 [QLJ20986.1]
GH105 (1): HZ283_14345 [QLJ18219.1]
GH154 (1): HZ283_14410 [QLJ18232.1]
GHnc (3): HZ283_16975 [QLJ18702.1]; HZ283_20580 [QLJ21342.1]; HZ283_07730 (MltG) [QLJ20701.1]
GT2 (8): HZ283_00255 [QLJ19342.1]; HZ283_00700 [QLJ19426.1]; HZ283_00280 [QLJ19347.1]; HZ283_00140 [QLJ19320.1]; HZ283_14210 (BcsA) [QLJ18192.1]; HZ283_08750 (ArnC) [QLJ20895.1]; HZ283_20100 (BcsA) [QLJ19262.1]; HZ283_16625 [QLJ18639.1]
GT4 (9): HZ283_00105 [QLJ19314.1]; HZ283_00115 [QLJ19316.1]; HZ283_19460 (fragment) [QLJ19150.1]; HZ283_00160 [QLJ19324.1]; HZ283_00550 [QLJ19397.1]; HZ283_00120 [QLJ19317.1]; HZ283_00170 [QLJ19325.1]; HZ283_00155 [QLJ19323.1]; HZ283_00545 [QLJ19396.1]
GT9 (5): HZ283_00165 [QLJ21192.1]; HZ283_00185 (RfaC) [QLJ19328.1]; HZ283_00190 (RfaF) [QLJ19329.1]; HZ283_00150 (RfaQ) [QLJ19322.1]; HZ283_00180 [QLJ19327.1]
GT19 (1): HZ283_15715 (LpxB) [QLJ18470.1]
GT26 (1): HZ283_01275 (RffM) [QLJ19522.1]
GT28 (1): HZ283_14070 (MurG) [QLJ18164.1]
GT30 (1): HZ283_00145 (WaaA) [QLJ19321.1]
GT51 (4): HZ283_13030 (PbpC) [QLJ17969.1]; HZ283_04115 (MrcB) [QLJ20047.1]; HZ283_19555 (MrcA) [QLJ19167.1]; HZ283_02955 (MtgA) [QLJ19824.1]
GT56 (1): HZ283_01265 [QLJ19520.1]
GT83 (2): HZ283_08765 (ArnT) [QLJ20898.1]; HZ283_04435 (ArnT) [QLJ20107.1]
GT119 (2): HZ283_05195 (MrdB) [QLJ20238.1]; HZ283_14075 (FtsW) [QLJ18165.1]
GT120 (1): HZ283_01270 (WzyE) [QLJ19521.1]
GT121 (1): HZ283_00125 (RfaL) [QLJ19318.1]
GTnc (1): HZ283_00110 [QLJ19315.1]
PL8 (2): HZ283_14335 [QLJ18217.1]; HZ283_14340 [QLJ18218.1]
CE9 (2): HZ283_05370 (NagA) [QLJ20265.1]; HZ283_14360 (NagA) [QLJ18222.1]
CE11 (1): HZ283_14040 (LpxC) [QLJ21277.1]
AA10 (1): HZ283_17360 [QLJ18767.1]
CBM50 (2): HZ283_09170 (MepM) [QLJ20970.1]; HZ283_15515 (NlpD) [QLJ18436.1]